Organism: Digitaria exilis

Inferred computationally, by protein orthology, from the curated rice pathway; names of forms and residue numbers follow that pathway's proteins.

Steps (the source gives no order):

(1) Expression of CSLD1
Outputs: Homologues of CSLD1
Compartment: plasma membrane
Where:
  Homologues of CSLD1 = any of Dexi9B01G0026680, Dexi9A01G0027760

(2) Expression of EXPA17
Outputs: Homologues of EXPA17
Compartment: cell wall
Where:
  Homologues of EXPA17 = any of Dexi4B01G0000550, Dexi4A01G0000490

(3) Expression of FH1
Outputs: Homologues of FH1
Compartment: plasma membrane
Where:
  Homologues of FH1 = any of Dexi5B01G0035420, Dexi5A01G0035420

(4) Expression of SNDP1
Outputs: Homologues of SNDP1
Compartment: plasma membrane
Where:
  Homologues of SNDP1 = any of Dexi5A01G0021700, Dexi5B01G0021750

(5) Expression of AUX1
Outputs: Homologues of AUX1
Compartment: plasma membrane
Where:
  Homologues of AUX1 = any of Dexi5B01G0033130, Dexi5A01G0032960

(6) Expression of NOX3
Outputs: Homologues of NOX3
Compartment: plasma membrane
Where:
  Homologues of NOX3 = any of Dexi5B01G0032000, Dexi5A01G0031750

(7) Expression of ABIL2
Outputs: Homologues of PP2C-like
Compartment: cytosol
Where:
  Homologues of PP2C-like = any of Dexi3B01G0014880, Dexi3A01G0014680

(8) Expression of SAPK10
Outputs: Homologues of SnRK2-like
Compartment: cytosol
Where:
  Homologues of SnRK2-like = any of Dexi9A01G0016350, Dexi9B01G0012050

Participating genes (16): Dexi3A01G0014680, Dexi3B01G0014880, Dexi4A01G0000490, Dexi4B01G0000550, Dexi5A01G0021700, Dexi5A01G0031750, Dexi5A01G0032960, Dexi5A01G0035420, Dexi5B01G0021750, Dexi5B01G0032000, Dexi5B01G0033130, Dexi5B01G0035420, Dexi9A01G0016350, Dexi9A01G0027760, Dexi9B01G0012050, Dexi9B01G0026680

These steps make up the pathway: Development of root hair
Plant Reactome R-DEX-9639861; GO: root hair cell development (GO:0080147)

Part of: Root structure development